Virion - Hepatitis viruses - Salvelinus namaycush (lake trout)
KEGG pathway snh03272
Organism: Salvelinus namaycush (lake trout) (Eukaryotes > Animals > Fishes > other Teleostei)
Genes are placed on KEGG's reference pathway by orthology. The organism may not use every step.
Class: Genetic Information Processing > Information processing in viruses

[Genes]
120033296: dipeptidyl peptidase 4-like isoform X1 [K01278; EC 3.4.14.5]
120050752: dipeptidyl peptidase 4-like [K01278; EC 3.4.14.5]
120057761: dipeptidyl peptidase 4 [K01278; EC 3.4.14.5]
120020248: epidermal growth factor receptor-like isoform X1 [K04361; EC 2.7.10.1]
120028154: melanoma receptor tyrosine-protein kinase-like [K04361; EC 2.7.10.1]
120051015: melanoma receptor tyrosine-protein kinase-like [K04361; EC 2.7.10.1]
120055996: epidermal growth factor receptor-like [K04361; EC 2.7.10.1]
120018211: claudin-like protein ZF-A89 [K06087]
120018212: claudin-4-like [K06087]
120018485: claudin-4-like [K06087]
cldn8.2 (120018904): claudin-8 [K06087]
120021126: claudin-4-like [K06087]
120021483: claudin-4-like [K06087]
120021502: claudin-4-like [K06087]
120021513: claudin-3-like [K06087]
120021725: claudin-4-like [K06087]
120022182: claudin-7-like [K06087]
cldn23l (120023355): claudin-23 [K06087]
120028941: claudin-4-like [K06087]
120033401: claudin-10-like [K06087]
120033732: claudin-10-like [K06087]
120037245: claudin-9-like [K06087]
120038181: claudin-9-like [K06087]
120039016: claudin-4-like [K06087]
120048875: claudin-12-like [K06087]
120049684: claudin-15-like [K06087]
120050550: claudin-10-like [K06087]
120053573: putative claudin-24 [K06087]
cldn15la (120055458): claudin 15-like a [K06087]
120056585: claudin-7-B-like [K06087]
120056661: claudin-4-like [K06087]
cldn2 (120057407): claudin-2 isoform X1 [K06087]
ocln1 (120020491): occludin [K06088]
oclna (120026058): occludin [K06088]
si:ch73-61d6.3 (120055050): occludin [K06088]
oclnb (120062957): occludin [K06088]
hspg2 (120059625): basement membrane-specific heparan sulfate proteoglycan core protein [K06255]
120061201: basement membrane-specific heparan sulfate proteoglycan core protein [K06255]
120025081: CD9 antigen-like isoform X1 [K06460]
120039304: CD9 antigen-like [K06460]
120044582: CD9 antigen-like [K06460]
120046406: CD9 antigen-like [K06460]
120053967: CD9 antigen-like isoform X1 [K06460]
120033968: CD151 antigen-like [K06497]
120059251: CD63 antigen-like [K06497]
120061118: CD63 antigen-like [K06497]
120024914: CD81 antigen-like [K06508]
120047831: CD81 antigen-like [K06508]
120051726: CD81 antigen-like [K06508]
cd81b (120066517): CD81 molecule b isoform X1 [K06508]
120039471: lysosome-associated membrane glycoprotein 1-like [K06528]
120041292: lysosome-associated membrane glycoprotein 1-like [K06528]
120058503: lysosome-associated membrane glycoprotein 1-like [K06528]
lamp2 (120062225): lysosome-associated membrane glycoprotein 2 isoform X1 [K06528]
120064319: lysosome-associated membrane glycoprotein 1-like [K06528]
epcam (120017555): epithelial cell adhesion molecule isoform X1 [K06737]
120045603: epithelial cell adhesion molecule-like [K06737]
tsg101a (120066012): ESCRT-I complex subunit TSG101 [K12183]
120020317: vacuolar protein sorting-associated protein 4B-like [K12196]
120052493: vacuolar protein sorting-associated protein 4B-like [K12196]
120053852: vacuolar protein sorting-associated protein 4A [K12196]
120054835: vacuolar protein sorting-associated protein 4B-like [K12196]
120055942: vacuolar protein sorting-associated protein 4B-like isoform X1 [K12196]
120066203: vacuolar protein sorting-associated protein 4A-like [K12196]
120066204: charged multivesicular body protein 1a-like [K12197]
120021221: scavenger receptor class B member 1-like [K13885]
120026223: scavenger receptor class B member 1-like isoform X1 [K13885]
120024080: sodium/bile acid cotransporter-like [K14341]
120059746: sodium/bile acid cotransporter-like [K14341]
120059969: sodium/bile acid cotransporter-like [K14341]
120054634: charged multivesicular body protein 7 [K15053]
chmp7 (120062738): charged multivesicular body protein 7 [K15053]
tgoln2 (120021194): trans-Golgi network integral membrane protein [K27870]
